Lipid metabolism > fatty acid biosynthesis > plastidial fatty acid synthase (ptFAS) system > ketoacyl-ACP reductase (KAR)
Vanilla planifolia, MapMan bin assignment (PLAZA 5.0)

Identifier: 5.1.4.4
Parent bin: Lipid metabolism > fatty acid biosynthesis > plastidial fatty acid synthase (ptFAS) system

Genes assigned to this bin (1):
- HPP92_006246
